Organism: Streptomyces toyocaensis. Proteins placed by automatic annotation (unreviewed entries).

Sub-pathway: protein N(6)-(lipoyl)lysine from octanoyl-[acyl-carrier-protein]
Step 1 of 2: lipoyl(octanoyl) transferase (EC 2.3.1.181). Genes: lipB (BU52_09900, A0A081XUT7)
  octanoyl-[ACP] + L-lysyl-[protein] = N(6)-octanoyl-L-lysyl-[protein] + holo-[ACP] + H(+) [RHEA:17665]
Step 2 of 2: lipoyl synthase (EC 2.8.1.8). Genes: lipA (BU52_09905, A0A081XUT8)
  [[Fe-S] cluster scaffold protein carrying a second [4Fe-4S](2+) cluster] + N(6)-octanoyl-L-lysyl-[protein] + 2 oxidized [2Fe-2S]-[ferredoxin] + 2 S-adenosyl-L-methionine + 4 H(+) = [[Fe-S] cluster scaffold protein] + N(6)-[(R)-dihydrolipoyl]-L-lysyl-[protein] + 4 Fe(3+) + 2 hydrogen sulfide + 2 5'-deoxyadenosine + 2 L-methionine + 2 reduced [2Fe-2S]-[ferredoxin] [RHEA:16585]

Pathway: protein lipoylation via endogenous pathway (protein modification) in Streptomyces toyocaensis.
